# O-Antigen nucleotide sugar biosynthesis - Granulicatella adiacens
KEGG pathway gad00541
Organism: Granulicatella adiacens (Prokaryotes > Bacteria > Bacilli > Granulicatella)
Projected from a reference pathway through KEGG orthologs, so not all of it need apply to this organism.
Only part of this genome's gene assignments is listed here.
Class: Metabolism > Glycan biosynthesis and metabolism

Reactions:
- UDP-N-acetyl-alpha-D-glucosamine => UDP-2-acetamido-4-dehydro-2,6-dideoxyglucose. UDP-N-acetyl-alpha-D-glucosamine <=> UDP-2-acetamido-4-dehydro-2,6-dideoxyglucose + H2O (R10266, EC 4.2.1.135). Catalysed by UDP-N-acetylglucosamine 4,6-dehydratase: K8O88_07400.
- D-Glucose 1-phosphate <=> UDP-glucose. UTP + D-Glucose 1-phosphate <=> Diphosphate + UDP-glucose (R00289, EC 2.7.7.9). Catalysed by UTP--glucose-1-phosphate uridylyltransferase: galU (K8O88_02320).
- N-Acetyl-alpha-D-glucosamine 1-phosphate => UDP-N-acetyl-alpha-D-glucosamine. UTP + N-Acetyl-alpha-D-glucosamine 1-phosphate <=> Diphosphate + UDP-N-acetyl-alpha-D-glucosamine (R00416, EC 2.7.7.23). Catalysed by bifunctional UDP-N-acetylglucosamine pyrophosphorylase / glucosamine-1-phosphate N-acetyltransferase: glmU (K8O88_03335).

Modules complete in this genome:
- UDP-D-FucNAc4N biosynthesis, UDP-GlcNAc => UDP-D-FucNAc4N (M01037)
